(S)-reticuline biosynthesis I in Heterosigma akashiwo
Subsystem of 16bestgem Heterosigma akashiwo, a genome-scale metabolic model of Heterosigma akashiwo. It holds 5 reactions and 14 genes.

1. S-Adenosyl-L-methionine:(RS)-norcoclaurine 6-O-methyltransferase
   S-adenosyl-L-methionine + (S)-norcoclaurine => H+ + (S)-coclaurine + S-adenosyl-L-homocysteine  (cytosol)
   Genes: H_akashiwo_Contig196_8_1

2. 3-Hydroxy-L-tyrosine carboxy-lyase
   H+ + L-dopa => dopamine + CO2  (cytosol)
   Genes: (H_akashiwo_Contig2764_6_1) or (H_akashiwo_Contig474_7_1) or (H_akashiwo_Contig143_5_1) or (H_akashiwo_Contig2764_3_1)

3. L-Tyrosine:2-oxoglutarate aminotransferase
   L-tyrosine + 2-oxoglutarate <=> 3-(4-hydroxyphenyl)pyruvate + L-glutamate  (cytosol)
   Genes: (H_akashiwo_Contig910_2_1 and H_akashiwo_Contig13_88_1) or (H_akashiwo_Contig33_70_1) or (H_akashiwo_Contig1153_10_3) or (H_akashiwo_Contig22_15_1) or (H_akashiwo_Contig4_72_1) or (H_akashiwo_Contig911_4_1)

4. L-Tyrosine carboxy-lyase
   L-tyrosine + H+ => tyramine + CO2  (cytosol)
   Genes: (H_akashiwo_Contig2764_6_1) or (H_akashiwo_Contig474_7_1) or (H_akashiwo_Contig2764_3_1) or (H_akashiwo_Contig143_5_1)

5. RXN-9978
   tyramine + (6R)-L-erythro-5,6,7,8-tetrahydrobiopterin + dioxygen => dopamine + 4a-hydroxy-L-erythro-5,6,7,8-tetrahydrobiopterin  (cytosol)
   Genes: (H_akashiwo_Contig14_42_1 and H_akashiwo_Contig14_44_1) or (H_akashiwo_Contig14_44_1) or (H_akashiwo_Contig14_42_1)

Genes: H_akashiwo_Contig196_8_1, H_akashiwo_Contig14_42_1, H_akashiwo_Contig14_44_1, H_akashiwo_Contig2764_6_1, H_akashiwo_Contig474_7_1, H_akashiwo_Contig143_5_1, H_akashiwo_Contig2764_3_1, H_akashiwo_Contig910_2_1, H_akashiwo_Contig13_88_1, H_akashiwo_Contig33_70_1, H_akashiwo_Contig1153_10_3, H_akashiwo_Contig22_15_1, H_akashiwo_Contig4_72_1, H_akashiwo_Contig911_4_1